Peptidyl-diphthamide biosynthesis in Phaeoacremonium minimum UCRPA7

Class: Protein modification. Proteins placed by automatic annotation (unreviewed entries).

Member: diphthine methyl ester synthase (EC 2.1.1.314). Genes: UCRPA7_3374 (R8BNU9)
  2-[(3S)-amino-3-carboxypropyl]-L-histidyl-[translation elongation factor 2] + 4 S-adenosyl-L-methionine = diphthine methyl ester-[translation elongation factor 2] + 4 S-adenosyl-L-homocysteine + 3 H(+) [RHEA:42652]
Member. Genes: UCRPA7_2625 (R8BR82)
  2 [3Fe-4S](0)-[protein] + 2 Fe(2+)-[Dph3] + NADH = 2 [4Fe-4S](1+)-[protein] + 2 [Dph3] + NAD(+) + H(+) [RHEA:71239]
  [3Fe-4S](1+)-[protein] + Fe(2+)-[Dph3] = [3Fe-4S](0)-[protein] + Fe(3+)-[Dph3] [RHEA:71235]
